L-histidine biosynthesis in Nelumbo nucifera

Class: Amino-acid biosynthesis. Proteins placed by automatic annotation (unreviewed entries).

Sub-pathway: L-histidine from 5-phospho-alpha-D-ribose 1-diphosphate
Step 1 of 9: ATP phosphoribosyltransferase (EC 2.4.2.17). Genes: LOC104611048 (A0A1U8B9C2), HUJ06_011280 (A0A822YMA1)
  1-(5-phospho-beta-D-ribosyl)-ATP + diphosphate = 5-phospho-alpha-D-ribose 1-diphosphate + ATP [RHEA:18473]
Step 2 of 9: phosphoribosyl-ATP diphosphatase (EC 3.6.1.31). Genes: HUJ06_001608 (A0A822ZNL6)
  1-(5-phospho-beta-D-ribosyl)-ATP + H2O = 1-(5-phospho-beta-D-ribosyl)-5'-AMP + diphosphate + H(+) [RHEA:22828]
Step 3 of 9: phosphoribosyl-AMP cyclohydrolase (EC 3.5.4.19). Genes: HUJ06_001607 (A0A822ZER6)
  1-(5-phospho-beta-D-ribosyl)-5'-AMP + H2O = 1-(5-phospho-beta-D-ribosyl)-5-[(5-phospho-beta-D-ribosylamino)methylideneamino]imidazole-4-carboxamide [RHEA:20049]
Step 3 of 9: phosphoribosyl-AMP cyclohydrolase (EC 3.5.4.19); phosphoribosyl-ATP diphosphatase (EC 3.6.1.31). Genes: LOC104602782 (A0A1U8ADA6), HUJ06_021500 (A0A822XII1)
  1-(5-phospho-beta-D-ribosyl)-5'-AMP + H2O = 1-(5-phospho-beta-D-ribosyl)-5-[(5-phospho-beta-D-ribosylamino)methylideneamino]imidazole-4-carboxamide [RHEA:20049]
  1-(5-phospho-beta-D-ribosyl)-ATP + H2O = 1-(5-phospho-beta-D-ribosyl)-5'-AMP + diphosphate + H(+) [RHEA:22828]
Step 4 of 9: 1-(5-phosphoribosyl)-5-[(5-phosphoribosylamino)methylideneamino]imidazole-4-carboxamide isomerase (EC 5.3.1.16). Genes: LOC104588671 (A0A1U7YZE4)
  1-(5-phospho-beta-D-ribosyl)-5-[(5-phospho-beta-D-ribosylamino)methylideneamino]imidazole-4-carboxamide = 5-[(5-phospho-1-deoxy-D-ribulos-1-ylimino)methylamino]-1-(5-phospho-beta-D-ribosyl)imidazole-4-carboxamide [RHEA:15469]
Step 5 of 9: imidazole glycerol-phosphate synthase (EC 4.3.2.10); glutaminase (EC 3.5.1.2). Genes: LOC104600724 (A0A1U8AAA3), HUJ06_002661 (A0A822ZLM8)
  5-[(5-phospho-1-deoxy-D-ribulos-1-ylimino)methylamino]-1-(5-phospho-beta-D-ribosyl)imidazole-4-carboxamide + L-glutamine = D-erythro-1-(imidazol-4-yl)glycerol 3-phosphate + 5-amino-1-(5-phospho-beta-D-ribosyl)imidazole-4-carboxamide + L-glutamate + H(+) [RHEA:24793]
  L-glutamine + H2O = L-glutamate + NH4(+) [RHEA:15889]
Step 6 of 9: imidazoleglycerol-phosphate dehydratase (EC 4.2.1.19). Genes: LOC104610809 (A0A1U8B4R1), HUJ06_012772 (A0A822YQR2)
  D-erythro-1-(imidazol-4-yl)glycerol 3-phosphate = 3-(imidazol-4-yl)-2-oxopropyl phosphate + H2O [RHEA:11040]
Step 8 of 9: histidinol-phosphatase (EC 3.1.3.15). Genes: LOC104595613 (A0A1U8A0X3)
  L-histidinol phosphate + H2O = L-histidinol + phosphate [RHEA:14465]
Step 9 of 9: histidinol dehydrogenase (EC 1.1.1.23). Genes: LOC104593575 (A0A1U7ZFT8)
  L-histidinol + 2 NAD(+) + H2O = L-histidine + 2 NADH + 3 H(+) [RHEA:20641]

Not placed at a step:
Other members. Genes: HUJ06_001318 (A0A822ZMT1)
